Organism: Ziziphus jujuba
Source: PlantRegMap (part 4 of 4)
Method: promoter scan with the factor's binding motif, no further support

Genes with the motif in their promoter, continued:
LOC107428307 LOC107428309 LOC107428311 LOC107428315 LOC107428318 LOC107428321 LOC107428328 LOC107428329 LOC107428332 LOC107428337 LOC107428343 LOC107428353 LOC107428357 LOC107428358 LOC107428359 LOC107428363 LOC107428366 LOC107428370 LOC107428381 LOC107428385 LOC107428390 LOC107428398 LOC107428400 LOC107428404 LOC107428415
LOC107428416 LOC107428419 LOC107428429 LOC107428432 LOC107428436 LOC107428439 LOC107428443 LOC107428455 LOC107428461 LOC107428469 LOC107428473 LOC107428474 LOC107428477 LOC107428478 LOC107428479 LOC107428484 LOC107428485 LOC107428486 LOC107428488 LOC107428489 LOC107428495 LOC107428498 LOC107428502 LOC107428503 LOC107428509
LOC107428515 LOC107428520 LOC107428521 LOC107428536 LOC107428546 LOC107428548 LOC107428552 LOC107428554 LOC107428555 LOC107428560 LOC107428567 LOC107428582 LOC107428585 LOC107428586 LOC107428587 LOC107428591 LOC107428592 LOC107428597 LOC107428607 LOC107428622 LOC107428626 LOC107428627 LOC107428628 LOC107428631 LOC107428633
LOC107428634 LOC107428636 LOC107428641 LOC107428650 LOC107428651 LOC107428655 LOC107428659 LOC107428660 LOC107428661 LOC107428662 LOC107428663 LOC107428664 LOC107428667 LOC107428676 LOC107428680 LOC107428684 LOC107428685 LOC107428686 LOC107428688 LOC107428699 LOC107428701 LOC107428702 LOC107428706 LOC107428707 LOC107428710
LOC107428720 LOC107428729 LOC107428735 LOC107428744 LOC107428746 LOC107428757 LOC107428768 LOC107428769 LOC107428770 LOC107428771 LOC107428782 LOC107428783 LOC107428784 LOC107428787 LOC107428790 LOC107428791 LOC107428794 LOC107428799 LOC107428803 LOC107428805 LOC107428806 LOC107428807 LOC107428808 LOC107428813 LOC107428814
LOC107428816 LOC107428821 LOC107428822 LOC107428824 LOC107428833 LOC107428836 LOC107428843 LOC107428845 LOC107428851 LOC107428857 LOC107428869 LOC107428879 LOC107428884 LOC107428885 LOC107428887 LOC107428888 LOC107428890 LOC107428891 LOC107428905 LOC107428906 LOC107428907 LOC107428909 LOC107428912 LOC107428921 LOC107428930
LOC107428931 LOC107428937 LOC107428940 LOC107428944 LOC107428945 LOC107428954 LOC107428959 LOC107428960 LOC107428963 LOC107428971 LOC107428973 LOC107428976 LOC107428982 LOC107428985 LOC107428986 LOC107428989 LOC107428994 LOC107428998 LOC107429001 LOC107429002 LOC107429003 LOC107429005 LOC107429006 LOC107429011 LOC107429014
LOC107429029 LOC107429035 LOC107429040 LOC107429041 LOC107429044 LOC107429047 LOC107429050 LOC107429051 LOC107429052 LOC107429055 LOC107429056 LOC107429059 LOC107429060 LOC107429061 LOC107429064 LOC107429065 LOC107429066 LOC107429067 LOC107429068 LOC107429073 LOC107429076 LOC107429079 LOC107429080 LOC107429082 LOC107429089
LOC107429107 LOC107429110 LOC107429114 LOC107429118 LOC107429124 LOC107429127 LOC107429128 LOC107429138 LOC107429139 LOC107429144 LOC107429148 LOC107429150 LOC107429151 LOC107429152 LOC107429162 LOC107429168 LOC107429173 LOC107429178 LOC107429181 LOC107429186 LOC107429195 LOC107429198 LOC107429203 LOC107429204 LOC107429212
LOC107429217 LOC107429221 LOC107429223 LOC107429225 LOC107429227 LOC107429229 LOC107429230 LOC107429233 LOC107429234 LOC107429241 LOC107429248 LOC107429252 LOC107429255 LOC107429257 LOC107429260 LOC107429263 LOC107429266 LOC107429267 LOC107429272 LOC107429273 LOC107429278 LOC107429281 LOC107429285 LOC107429291 LOC107429299
LOC107429301 LOC107429305 LOC107429306 LOC107429310 LOC107429312 LOC107429316 LOC107429319 LOC107429320 LOC107429323 LOC107429324 LOC107429325 LOC107429333 LOC107429338 LOC107429341 LOC107429342 LOC107429351 LOC107429356 LOC107429357 LOC107429364 LOC107429369 LOC107429371 LOC107429375 LOC107429377 LOC107429382 LOC107429394
LOC107429395 LOC107429397 LOC107429398 LOC107429401 LOC107429402 LOC107429411 LOC107429412 LOC107429417 LOC107429421 LOC107429426 LOC107429428 LOC107429431 LOC107429432 LOC107429435 LOC107429436 LOC107429439 LOC107429445 LOC107429446 LOC107429448 LOC107429449 LOC107429453 LOC107429455 LOC107429458 LOC107429461 LOC107429463
LOC107429464 LOC107429467 LOC107429468 LOC107429472 LOC107429480 LOC107429481 LOC107429483 LOC107429484 LOC107429485 LOC107429486 LOC107429489 LOC107429499 LOC107429504 LOC107429505 LOC107429507 LOC107429515 LOC107429517 LOC107429523 LOC107429527 LOC107429529 LOC107429531 LOC107429533 LOC107429539 LOC107429543 LOC107429544
LOC107429545 LOC107429546 LOC107429548 LOC107429549 LOC107429550 LOC107429554 LOC107429559 LOC107429561 LOC107429565 LOC107429572 LOC107429573 LOC107429576 LOC107429577 LOC107429584 LOC107429586 LOC107429590 LOC107429594 LOC107429596 LOC107429597 LOC107429599 LOC107429600 LOC107429603 LOC107429607 LOC107429609 LOC107429612
LOC107429615 LOC107429631 LOC107429632 LOC107429634 LOC107429635 LOC107429636 LOC107429637 LOC107429643 LOC107429644 LOC107429648 LOC107429653 LOC107429661 LOC107429663 LOC107429667 LOC107429668 LOC107429685 LOC107429687 LOC107429689 LOC107429690 LOC107429693 LOC107429698 LOC107429703 LOC107429705 LOC107429706 LOC107429708
LOC107429709 LOC107429710 LOC107429719 LOC107429720 LOC107429725 LOC107429735 LOC107429738 LOC107429739 LOC107429749 LOC107429757 LOC107429764 LOC107429777 LOC107429778 LOC107429781 LOC107429783 LOC107429789 LOC107429793 LOC107429796 LOC107429798 LOC107429802 LOC107429807 LOC107429814 LOC107429815 LOC107429821 LOC107429822
LOC107429824 LOC107429826 LOC107429829 LOC107429843 LOC107429848 LOC107429850 LOC107429852 LOC107429854 LOC107429858 LOC107429862 LOC107429865 LOC107429868 LOC107429869 LOC107429872 LOC107429873 LOC107429874 LOC107429885 LOC107429892 LOC107429896 LOC107429897 LOC107429907 LOC107429908 LOC107429909 LOC107429913 LOC107429916
LOC107429917 LOC107429918 LOC107429927 LOC107429929 LOC107429944 LOC107429945 LOC107429951 LOC107429953 LOC107429955 LOC107429957 LOC107429965 LOC107429969 LOC107429973 LOC107429977 LOC107429983 LOC107429987 LOC107429991 LOC107429995 LOC107430001 LOC107430002 LOC107430003 LOC107430004 LOC107430008 LOC107430010 LOC107430015
LOC107430022 LOC107430028 LOC107430030 LOC107430032 LOC107430033 LOC107430034 LOC107430043 LOC107430044 LOC107430046 LOC107430053 LOC107430056 LOC107430058 LOC107430073 LOC107430091 LOC107430098 LOC107430101 LOC107430108 LOC107430110 LOC107430111 LOC107430115 LOC107430130 LOC107430131 LOC107430132 LOC107430133 LOC107430134
LOC107430135 LOC107430136 LOC107430140 LOC107430141 LOC107430143 LOC107430146 LOC107430147 LOC107430148 LOC107430150 LOC107430155 LOC107430159 LOC107430160 LOC107430167 LOC107430168 LOC107430172 LOC107430175 LOC107430177 LOC107430184 LOC107430187 LOC107430191 LOC107430194 LOC107430199 LOC107430201 LOC107430204 LOC107430207
LOC107430209 LOC107430210 LOC107430214 LOC107430215 LOC107430224 LOC107430226 LOC107430230 LOC107430241 LOC107430242 LOC107430243 LOC107430248 LOC107430249 LOC107430251 LOC107430256 LOC107430262 LOC107430263 LOC107430269 LOC107430272 LOC107430280 LOC107430282 LOC107430290 LOC107430294 LOC107430298 LOC107430301 LOC107430302
LOC107430306 LOC107430307 LOC107430317 LOC107430321 LOC107430322 LOC107430323 LOC107430324 LOC107430325 LOC107430326 LOC107430327 LOC107430334 LOC107430335 LOC107430347 LOC107430354 LOC107430355 LOC107430360 LOC107430370 LOC107430377 LOC107430378 LOC107430379 LOC107430380 LOC107430385 LOC107430390 LOC107430392 LOC107430394
LOC107430408 LOC107430415 LOC107430419 LOC107430421 LOC107430424 LOC107430429 LOC107430435 LOC107430437 LOC107430445 LOC107430446 LOC107430455 LOC107430457 LOC107430461 LOC107430469 LOC107430472 LOC107430478 LOC107430480 LOC107430485 LOC107430488 LOC107430493 LOC107430494 LOC107430495 LOC107430496 LOC107430498 LOC107430499
LOC107430502 LOC107430506 LOC107430507 LOC107430510 LOC107430514 LOC107430515 LOC107430521 LOC107430523 LOC107430525 LOC107430529 LOC107430532 LOC107430534 LOC107430535 LOC107430539 LOC107430541 LOC107430543 LOC107430544 LOC107430547 LOC107430551 LOC107430552 LOC107430556 LOC107430561 LOC107430564 LOC107430566 LOC107430570
LOC107430571 LOC107430579 LOC107430580 LOC107430583 LOC107430584 LOC107430590 LOC107430592 LOC107430595 LOC107430597 LOC107430598 LOC107430601 LOC107430608 LOC107430609 LOC107430611 LOC107430613 LOC107430614 LOC107430617 LOC107430618 LOC107430620 LOC107430623 LOC107430634 LOC107430640 LOC107430642 LOC107430644 LOC107430651
LOC107430653 LOC107430655 LOC107430659 LOC107430665 LOC107430667 LOC107430669 LOC107430673 LOC107430678 LOC107430681 LOC107430682 LOC107430692 LOC107430693 LOC107430695 LOC107430696 LOC107430697 LOC107430704 LOC107430705 LOC107430708 LOC107430714 LOC107430716 LOC107430717 LOC107430718 LOC107430719 LOC107430721 LOC107430725
LOC107430727 LOC107430732 LOC107430735 LOC107430737 LOC107430740 LOC107430741 LOC107430744 LOC107430745 LOC107430746 LOC107430747 LOC107430748 LOC107430751 LOC107430753 LOC107430754 LOC107430756 LOC107430757 LOC107430761 LOC107430766 LOC107430769 LOC107430770 LOC107430771 LOC107430777 LOC107430782 LOC107430788 LOC107430789
LOC107430792 LOC107430797 LOC107430800 LOC107430808 LOC107430822 LOC107430826 LOC107430840 LOC107430848 LOC107430862 LOC107430865 LOC107430868 LOC107430870 LOC107430873 LOC107430876 LOC107430880 LOC107430881 LOC107430887 LOC107430891 LOC107430892 LOC107430894 LOC107430896 LOC107430900 LOC107430901 LOC107430902 LOC107430908
LOC107430909 LOC107430910 LOC107430911 LOC107430912 LOC107430914 LOC107430916 LOC107430919 LOC107430921 LOC107430927 LOC107430928 LOC107430930 LOC107430937 LOC107430940 LOC107430955 LOC107430959 LOC107430960 LOC107430961 LOC107430965 LOC107430968 LOC107430969 LOC107430971 LOC107430972 LOC107430974 LOC107430975 LOC107430980
LOC107430990 LOC107431008 LOC107431010 LOC107431015 LOC107431023 LOC107431025 LOC107431027 LOC107431028 LOC107431030 LOC107431034 LOC107431035 LOC107431040 LOC107431042 LOC107431050 LOC107431055 LOC107431057 LOC107431062 LOC107431065 LOC107431066 LOC107431069 LOC107431071 LOC107431073 LOC107431074 LOC107431077 LOC107431080
LOC107431086 LOC107431088 LOC107431091 LOC107431094 LOC107431102 LOC107431104 LOC107431106 LOC107431109 LOC107431113 LOC107431121 LOC107431123 LOC107431125 LOC107431137 LOC107431139 LOC107431142 LOC107431153 LOC107431161 LOC107431163 LOC107431164 LOC107431165 LOC107431166 LOC107431171 LOC107431172 LOC107431177 LOC107431178
LOC107431186 LOC107431187 LOC107431188 LOC107431190 LOC107431192 LOC107431194 LOC107431196 LOC107431197 LOC107431198 LOC107431201 LOC107431202 LOC107431211 LOC107431212 LOC107431213 LOC107431214 LOC107431218 LOC107431219 LOC107431222 LOC107431224 LOC107431225 LOC107431230 LOC107431246 LOC107431252 LOC107431256 LOC107431266
LOC107431268 LOC107431269 LOC107431276 LOC107431277 LOC107431283 LOC107431285 LOC107431286 LOC107431298 LOC107431299 LOC107431314 LOC107431318 LOC107431328 LOC107431330 LOC107431339 LOC107431343 LOC107431348 LOC107431353 LOC107431355 LOC107431358 LOC107431359 LOC107431361 LOC107431363 LOC107431366 LOC107431368 LOC107431370
LOC107431371 LOC107431374 LOC107431380 LOC107431381 LOC107431382 LOC107431389 LOC107431392 LOC107431400 LOC107431402 LOC107431403 LOC107431404 LOC107431405 LOC107431407 LOC107431409 LOC107431412 LOC107431413 LOC107431414 LOC107431416 LOC107431419 LOC107431420 LOC107431425 LOC107431431 LOC107431436 LOC107431451 LOC107431454
LOC107431457 LOC107431459 LOC107431463 LOC107431468 LOC107431469 LOC107431471 LOC107431476 LOC107431486 LOC107431487 LOC107431489 LOC107431490 LOC107431495 LOC107431497 LOC107431504 LOC107431508 LOC107431513 LOC107431516 LOC107431517 LOC107431519 LOC107431520 LOC107431524 LOC107431526 LOC107431530 LOC107431531 LOC107431533
LOC107431535 LOC107431539 LOC107431544 LOC107431546 LOC107431547 LOC107431548 LOC107431549 LOC107431550 LOC107431551 LOC107431552 LOC107431553 LOC107431558 LOC107431559 LOC107431563 LOC107431579 LOC107431583 LOC107431586 LOC107431589 LOC107431591 LOC107431593 LOC107431594 LOC107431604 LOC107431607 LOC107431611 LOC107431612
LOC107431617 LOC107431618 LOC107431619 LOC107431625 LOC107431635 LOC107431638 LOC107431640 LOC107431645 LOC107431653 LOC107431654 LOC107431661 LOC107431665 LOC107431667 LOC107431671 LOC107431676 LOC107431680 LOC107431681 LOC107431686 LOC107431688 LOC107431694 LOC107431696 LOC107431697 LOC107431699 LOC107431708 LOC107431710
LOC107431713 LOC107431714 LOC107431715 LOC107431716 LOC107431717 LOC107431720 LOC107431721 LOC107431725 LOC107431726 LOC107431729 LOC107431731 LOC107431732 LOC107431734 LOC107431735 LOC107431736 LOC107431737 LOC107431738 LOC107431739 LOC107431740 LOC107431751 LOC107431752 LOC107431767 LOC107431768 LOC107431769 LOC107431771
LOC107431774 LOC107431775 LOC107431776 LOC107431781 LOC107431784 LOC107431785 LOC107431801 LOC107431802 LOC107431805 LOC107431815 LOC107431820 LOC107431825 LOC107431833 LOC107431837 LOC107431839 LOC107431843 LOC107431844 LOC107431847 LOC107431849 LOC107431852 LOC107431858 LOC107431861 LOC107431862 LOC107431865 LOC107431866
LOC107431869 LOC107431874 LOC107431877 LOC107431880 LOC107431881 LOC107431882 LOC107431884 LOC107431885 LOC107431886 LOC107431893 LOC107431895 LOC107431900 LOC107431904 LOC107431905 LOC107431909 LOC107431910 LOC107431911 LOC107431927 LOC107431928 LOC107431929 LOC107431930 LOC107431931 LOC107431934 LOC107431939 LOC107431941
LOC107431952 LOC107431959 LOC107431960 LOC107431961 LOC107431962 LOC107431965 LOC107431966 LOC107431974 LOC107431977 LOC107431982 LOC107431986 LOC107431991 LOC107431995 LOC107431997 LOC107432001 LOC107432013 LOC107432016 LOC107432017 LOC107432031 LOC107432035 LOC107432037 LOC107432038 LOC107432040 LOC107432046 LOC107432048
LOC107432049 LOC107432052 LOC107432056 LOC107432059 LOC107432062 LOC107432077 LOC107432081 LOC107432082 LOC107432083 LOC107432092 LOC107432098 LOC107432099 LOC107432112 LOC107432122 LOC107432124 LOC107432126 LOC107432127 LOC107432138 LOC107432141 LOC107432151 LOC107432154 LOC107432155 LOC107432156 LOC107432158 LOC107432163
LOC107432164 LOC107432166 LOC107432178 LOC107432179 LOC107432180 LOC107432181 LOC107432188 LOC107432191 LOC107432194 LOC107432195 LOC107432196 LOC107432206 LOC107432211 LOC107432214 LOC107432215 LOC107432216 LOC107432217 LOC107432225 LOC107432226 LOC107432236 LOC107432253 LOC107432255 LOC107432261 LOC107432263 LOC107432265
LOC107432278 LOC107432284 LOC107432285 LOC107432287 LOC107432288 LOC107432289 LOC107432291 LOC107432303 LOC107432307 LOC107432308 LOC107432312 LOC107432318 LOC107432323 LOC107432328 LOC107432330 LOC107432339 LOC107432344 LOC107432347 LOC107432351 LOC107432354 LOC107432355 LOC107432360 LOC107432373 LOC107432374 LOC107432386
LOC107432390 LOC107432397 LOC107432399 LOC107432400 LOC107432408 LOC107432410 LOC107432423 LOC107432428 LOC107432430 LOC107432435 LOC107432437 LOC107432440 LOC107432441 LOC107432443 LOC107432448 LOC107432450 LOC107432451 LOC107432454 LOC107432455 LOC107432457 LOC107432460 LOC107432462 LOC107432464 LOC107432465 LOC107432467
LOC107432472 LOC107432477 LOC107432480 LOC107432483 LOC107432497 LOC107432499 LOC107432506 LOC107432507 LOC107432510 LOC107432511 LOC107432514 LOC107432515 LOC107432516 LOC107432518 LOC107432519 LOC107432521 LOC107432527 LOC107432528 LOC107432531 LOC107432533 LOC107432535 LOC107432536 LOC107432539 LOC107432542 LOC107432543
LOC107432544 LOC107432546 LOC107432547 LOC107432550 LOC107432553 LOC107432555 LOC107432557 LOC107432558 LOC107432560 LOC107432562 LOC107432565 LOC107432566 LOC107432568 LOC107432570 LOC107432574 LOC107432576 LOC107432578 LOC107432582 LOC107432584 LOC107432588 LOC107432591 LOC107432592 LOC107432595 LOC107432597 LOC107432598
LOC107432601 LOC107432604 LOC107432609 LOC107432612 LOC107432614 LOC107432616 LOC107432619 LOC107432621 LOC107432622 LOC107432626 LOC107432635 LOC107432649 LOC107432652 LOC107432654 LOC107432656 LOC107432657 LOC107432658 LOC107432659 LOC107432661 LOC107432666 LOC107432667 LOC107432670 LOC107432676 LOC107432686 LOC107432688
LOC107432691 LOC107432695 LOC107432697 LOC107432699 LOC107432702 LOC107432703 LOC107432704 LOC107432705 LOC107432713 LOC107432720 LOC107432722 LOC107432732 LOC107432740 LOC107432744 LOC107432749 LOC107432759 LOC107432760 LOC107432764 LOC107432765 LOC107432770 LOC107432775 LOC107432777 LOC107432778 LOC107432781 LOC107432786
LOC107432792 LOC107432804 LOC107432805 LOC107432806 LOC107432815 LOC107432819 LOC107432822 LOC107432823 LOC107432825 LOC107432829 LOC107432830 LOC107432831 LOC107432833 LOC107432836 LOC107432837 LOC107432850 LOC107432852 LOC107432858 LOC107432862 LOC107432864 LOC107432865 LOC107432866 LOC107432867 LOC107432876 LOC107432884
LOC107432887 LOC107432895 LOC107432896 LOC107432898 LOC107432907 LOC107432924 LOC107432925 LOC107432931 LOC107432933 LOC107432935 LOC107432939 LOC107432950 LOC107432955 LOC107432956 LOC107432957 LOC107432959 LOC107432960 LOC107432962 LOC107432968 LOC107432969 LOC107432974 LOC107432976 LOC107432986 LOC107432987 LOC107433005
LOC107433008 LOC107433009 LOC107433010 LOC107433011 LOC107433016 LOC107433033 LOC107433042 LOC107433044 LOC107433046 LOC107433048 LOC107433054 LOC107433055 LOC107433065 LOC107433079 LOC107433081 LOC107433082 LOC107433085 LOC107433092 LOC107433093 LOC107433100 LOC107433105 LOC107433109 LOC107433116 LOC107433117 LOC107433134
LOC107433135 LOC107433140 LOC107433141 LOC107433148 LOC107433151 LOC107433152 LOC107433154 LOC107433164 LOC107433166 LOC107433168 LOC107433170 LOC107433177 LOC107433178 LOC107433181 LOC107433182 LOC107433185 LOC107433189 LOC107433193 LOC107433195 LOC107433205 LOC107433216 LOC107433218 LOC107433221 LOC107433222 LOC107433228
LOC107433234 LOC107433238 LOC107433242 LOC107433247 LOC107433250 LOC107433251 LOC107433264 LOC107433267 LOC107433270 LOC107433276 LOC107433277 LOC107433278 LOC107433279 LOC107433288 LOC107433292 LOC107433297 LOC107433310 LOC107433311 LOC107433314 LOC107433315 LOC107433319 LOC107433330 LOC107433339 LOC107433343 LOC107433347
LOC107433348 LOC107433349 LOC107433356 LOC107433360 LOC107433364 LOC107433365 LOC107433372 LOC107433373 LOC107433375 LOC107433384 LOC107433385 LOC107433387 LOC107433396 LOC107433412 LOC107433415 LOC107433419 LOC107433423 LOC107433425 LOC107433440 LOC107433448 LOC107433452 LOC107433457 LOC107433477 LOC107433478 LOC107433484
LOC107433497 LOC107433498 LOC107433511 LOC107433513 LOC107433514 LOC107433515 LOC107433517 LOC107433519 LOC107433521 LOC107433523 LOC107433525 LOC107433527 LOC107433528 LOC107433540 LOC107433543 LOC107433544 LOC107433550 LOC107433552 LOC107433564 LOC107433579 LOC107433584 LOC107433595 LOC107433597 LOC107433599 LOC107433602
LOC107433603 LOC107433607 LOC107433609 LOC107433613 LOC107433614 LOC107433618 LOC107433622 LOC107433627 LOC107433641 LOC107433657 LOC107433664 LOC107433670 LOC107433672 LOC107433676 LOC107433678 LOC107433679 LOC107433687 LOC107433688 LOC107433692 LOC107433694 LOC107433703 LOC107433704 LOC107433721 LOC107433727 LOC107433730
LOC107433731 LOC107433732 LOC107433736 LOC107433738 LOC107433741 LOC107433742 LOC107433743 LOC107433754 LOC107433761 LOC107433768 LOC107433769 LOC107433772 LOC107433780 LOC107433784 LOC107433786 LOC107433797 LOC107433806 LOC107433808 LOC107433811 LOC107433812 LOC107433815 LOC107433816 LOC107433822 LOC107433829 LOC107433830
LOC107433834 LOC107433840 LOC107433853 LOC107433857 LOC107433859 LOC107433861 LOC107433867 LOC107433869 LOC107433874 LOC107433879 LOC107433880 LOC107433882 LOC107433883 LOC107433894 LOC107433895 LOC107433904 LOC107433905 LOC107433909 LOC107433911 LOC107433912 LOC107433913 LOC107433914 LOC107433915 LOC107433916 LOC107433927
LOC107433929 LOC107433933 LOC107433937 LOC107433939 LOC107433942 LOC107433955 LOC107433962 LOC107433963 LOC107433968 LOC107433975 LOC107433982 LOC107433985 LOC107433991 LOC107433994 LOC107433997 LOC107433999 LOC107434003 LOC107434006 LOC107434029 LOC107434032 LOC107434034 LOC107434036 LOC107434040 LOC107434044 LOC107434048
LOC107434052 LOC107434053 LOC107434054 LOC107434057 LOC107434061 LOC107434067 LOC107434071 LOC107434073 LOC107434082 LOC107434083 LOC107434088 LOC107434090 LOC107434097 LOC107434098 LOC107434102 LOC107434104 LOC107434115 LOC107434116 LOC107434117 LOC107434126 LOC107434127 LOC107434129 LOC107434134 LOC107434142 LOC107434145
LOC107434149 LOC107434153 LOC107434156 LOC107434158 LOC107434164 LOC107434165 LOC107434167 LOC107434168 LOC107434173 LOC107434177 LOC107434182 LOC107434188 LOC107434190 LOC107434193 LOC107434197 LOC107434200 LOC107434201 LOC107434202 LOC107434204 LOC107434208 LOC107434210 LOC107434213 LOC107434227 LOC107434228 LOC107434229
LOC107434230 LOC107434231 LOC107434232 LOC107434237 LOC107434240 LOC107434241 LOC107434243 LOC107434244 LOC107434245 LOC107434248 LOC107434250 LOC107434254 LOC107434256 LOC107434266 LOC107434268 LOC107434269 LOC107434271 LOC107434273 LOC107434276 LOC107434284 LOC107434298 LOC107434319 LOC107434321 LOC107434323 LOC107434327
LOC107434328 LOC107434336 LOC107434337 LOC107434346 LOC107434353 LOC107434355 LOC107434356 LOC107434358 LOC107434360 LOC107434366 LOC107434367 LOC107434368 LOC107434369 LOC107434375 LOC107434376 LOC107434380 LOC107434395 LOC107434396 LOC107434398 LOC107434404 LOC107434405 LOC107434407 LOC107434414 LOC107434415 LOC107434420
LOC107434428 LOC107434433 LOC107434437 LOC107434440 LOC107434441 LOC107434444 LOC107434447 LOC107434448 LOC107434449 LOC107434471 LOC107434472 LOC107434482 LOC107434493 LOC107434494 LOC107434505 LOC107434510 LOC107434525 LOC107434531 LOC107434533 LOC107434534 LOC107434539 LOC107434546 LOC107434555 LOC107434560 LOC107434564
LOC107434569 LOC107434572 LOC107434587 LOC107434588 LOC107434590 LOC107434593 LOC107434596 LOC107434597 LOC107434598 LOC107434599 LOC107434611 LOC107434612 LOC107434618 LOC107434620 LOC107434626 LOC107434633 LOC107434636 LOC107434637 LOC107434645 LOC107434650 LOC107434656 LOC107434657 LOC107434663 LOC107434664 LOC107434667
LOC107434668 LOC107434670 LOC107434683 LOC107434691 LOC107434695 LOC107434700 LOC107434701 LOC107434705 LOC107434710 LOC107434712 LOC107434718 LOC107434721 LOC107434722 LOC107434726 LOC107434727 LOC107434728 LOC107434732 LOC107434735 LOC107434737 LOC107434771 LOC107434778 LOC107434780 LOC107434781 LOC107434782 LOC107434789
LOC107434791 LOC107434796 LOC107434803 LOC107434805 LOC107434810 LOC107434821 LOC107434825 LOC107434828 LOC107434830 LOC107434836 LOC107434837 LOC107434843 LOC107434848 LOC107434855 LOC107434857 LOC107434859 LOC107434876 LOC107434877 LOC107434883 LOC107434885 LOC107434887 LOC107434888 LOC107434902 LOC107434905 LOC107434917
LOC107434918 LOC107434924 LOC107434932 LOC107434933 LOC107434934 LOC107434937 LOC107434942 LOC107434953 LOC107434962 LOC107434963 LOC107434969 LOC107434970 LOC107434972 LOC107434974 LOC107434978 LOC107434982 LOC107434984 LOC107434985 LOC107434986 LOC107434990 LOC107434991 LOC107435000 LOC107435001 LOC107435005 LOC107435010
LOC107435011 LOC107435015 LOC107435020 LOC107435025 LOC107435027 LOC107435029 LOC107435030 LOC107435037 LOC107435038 LOC107435040 LOC107435046 LOC107435050 LOC107435051 LOC107435052 LOC107435057 LOC107435060 LOC107435062 LOC107435064 LOC107435069 LOC107435078 LOC107435081 LOC107435085 LOC107435086 LOC107435088 LOC107435096
LOC107435100 LOC107435104 LOC107435107 LOC107435112 LOC107435118 LOC107435121 LOC107435129 LOC107435133 LOC107435135 LOC107435145 LOC107435146 LOC107435157 LOC107435163 LOC107435164 LOC107435168 LOC107435172 LOC107435175 LOC107435183 LOC107435185 LOC107435192 LOC107435193 LOC107435197 LOC107435202 LOC107435211 LOC107435213
LOC107435222 LOC107435233 LOC107435238 LOC107435248 LOC107435249 LOC107435256 LOC107435269 LOC107435272 LOC107435275 LOC107435278 LOC107435279 LOC107435282 LOC107435284 LOC107435287 LOC107435288 LOC107435289 LOC107435299 LOC107435300 LOC107435302 LOC107435304 LOC107435305 LOC107435307 LOC107435308 LOC107435312 LOC107435314
LOC107435320 LOC107435326 LOC107435327 LOC107435332 LOC107435335 LOC107435337 LOC107435338 LOC107435344 LOC107435346 LOC107435348 LOC107435349 LOC107435350 LOC107435352 LOC107435353 LOC107435354 LOC107435355 LOC107435356 LOC107435360 LOC107435368 LOC107435369 LOC107435373 LOC107435375 LOC107435376 LOC107435379 LOC107435381
LOC107435383 LOC107435384 LOC107435385 LOC107435386 LOC107435387 LOC107435388 LOC107435390 LOC107435393 LOC107435400 LOC107435405 LOC107435411 LOC107435416 LOC107435419 LOC107435426 LOC107435431 LOC107435434 LOC107435442 LOC107435447 LOC107435450 LOC107435451 LOC107435453 LOC107435457 LOC107435463 LOC107435467 LOC107435473
LOC107435480 LOC107435495 LOC107435496 LOC107435507 LOC107435519 LOC107435524 LOC107435525 LOC107435526 LOC107435528 LOC107435531 LOC107435533 LOC107435537 LOC107435539 LOC107435540 LOC107435542 LOC107435551 LOC107435552 LOC107435554 LOC107435565 LOC107435568 LOC107435574 LOC107435575 LOC107435576 LOC107435583 LOC107435584
LOC107435592 LOC107435594 LOC107435598 LOC107435600 LOC107435601 LOC107435607 LOC107435625 LOC107435632 LOC107435633 LOC107435635 LOC107435642 LOC107435654 LOC107435660 LOC107435661 LOC107435665 LOC107435666 LOC107435672 LOC107435681 LOC107435683 LOC107435689 LOC107435695 LOC107435696 LOC107435698 LOC107435703 LOC107435709
LOC107435712 LOC107435714 LOC107435720 LOC107435727 LOC107435736 LOC107435749 LOC107435752 LOC107435755 LOC107435757 LOC107435758 LOC107435759 LOC107435761 LOC107435763 LOC107435768 LOC107435771 LOC107435774 LOC107435779 LOC107435781 LOC107435787 LOC107435791 LOC107435795 LOC107435802 LOC107435805 LOC107435808 LOC107435818
LOC107435820 LOC107435827 LOC107435828 LOC107435829 LOC107435830 LOC107435837 LOC107435844 LOC107435852 LOC107435853 LOC107435854 LOC107435855 LOC107435856 LOC107435863 LOC107435865 LOC107435866 LOC107435873 LOC107435877 LOC107435886 LOC107435894 LOC107435898 LOC107435906 LOC107435910 LOC107435916 LOC107435922 LOC107435931
LOC107435933 LOC107435939 LOC107435940 LOC107435941 LOC107435949 LOC107435951 LOC107435956 LOC107435967 LOC107435969 LOC107435971 LOC107435972 LOC107435975 LOC107435976 LOC107435978 LOC107435981 LOC107435984 TRNAA-CGC TRNAA-UGC TRNAG-UCC TRNAI-AAU TRNAI-UAU TRNAL-AAG TRNAP-UGG TRNAQ-CUG TRNAQ-UUG
TRNAR-ACG TRNAR-CCG TRNAR-UCU TRNAS-UGA TRNAT-AGU TRNAV-CAC TRNAV-UAC TRNAW-CCA TRNAY-GUA

Regulon: LOC107408788 targets
Product: DELLA protein GAI
